phaeogem Laminaria digitata MALE: phytate degradation I
Organism: Laminaria digitata
5 reactions and 31 genes.

reaction | equation | compartment | EC | gene rule | PMID
RXN-7250 | D-myo-inositol (1,2,3) trisphosphate + H2O -> D-myo-inositol (1,2) bisphosphate + phosphate | cytosol | - | (L_digitata_M_contig35375_1_1) or (L_digitata_M_contig54080_1_1) or (L_digitata_M_contig35957_1_1) or (L_digitata_M_contig57566_1_1) or (L_digitata_M_contig96783_1_1 and L_digitata_M_contig52144_1_1 and L_digitata_M_contig3268_5_1 and L_digitata_M_contig54080_1_1 and L_digitata_M_contig9246_1_1 and L_digitata_M_contig95571_2_1 and L_digitata_M_contig57566_1_1 and L_digitata_M_contig35957_1_1) or (L_digitata_M_contig112269_1_1) or (L_digitata_M_contig9246_1_1) or (L_digitata_M_contig8157_4_1) or (L_digitata_M_contig3268_5_1) | -
RXN-7246 | D-myo-inositol (1,2) bisphosphate + H2O -> 1D-myo-inositol 2-monophosphate + phosphate | cytosol | - | (L_digitata_M_contig35375_1_1) or (L_digitata_M_contig54080_1_1) or (L_digitata_M_contig35957_1_1) or (L_digitata_M_contig57566_1_1) or (L_digitata_M_contig96783_1_1 and L_digitata_M_contig52144_1_1 and L_digitata_M_contig3268_5_1 and L_digitata_M_contig54080_1_1 and L_digitata_M_contig9246_1_1 and L_digitata_M_contig95571_2_1 and L_digitata_M_contig57566_1_1 and L_digitata_M_contig35957_1_1) or (L_digitata_M_contig112269_1_1) or (L_digitata_M_contig9246_1_1) or (L_digitata_M_contig8157_4_1) or (L_digitata_M_contig3268_5_1) | -
RXN-7253: RXN-10949 | 1D-myo-inositol 2-monophosphate + H2O -> myo-inositol + phosphate | cytosol | - | (L_digitata_M_contig60862_3_1 and L_digitata_M_contig82028_1_1 and L_digitata_M_contig107037_2_1 and L_digitata_M_contig62771_3_1) or (L_digitata_M_contig5271_1_1) or (L_digitata_M_contig29603_1_1) or (L_digitata_M_contig2876_1_3) or (L_digitata_M_contig12155_1_1) or (L_digitata_M_contig149854_1_1) | -
RXN0-1001: myo-Inositol-hexakisphosphate 3-phosphohydrolase | H2O + phytate -> D-myo-inositol (1,2,4,5,6)-pentakisphosphate + phosphate | cytosol | - | (L_digitata_M_contig20913_1_1 and L_digitata_M_contig18604_1_1 and L_digitata_M_contig50956_1_1 and L_digitata_M_contig71070_1_1 and L_digitata_M_contig56132_1_1 and L_digitata_M_contig64293_1_1) or (L_digitata_M_contig130764_1_1 and L_digitata_M_contig125834_1_1) or (L_digitata_M_contig123810_1_1) or (L_digitata_M_contig102800_2_1) or (L_digitata_M_contig135725_1_1) | -
RXN0-5408: myo-Inositol 1-phosphate phosphahydrolase | H2O + 1D-myo-inositol 1-monophosphate -> myo-inositol + phosphate | cytosol | - | (L_digitata_M_contig12155_1_1) or (L_digitata_M_contig5271_1_1) or (L_digitata_M_contig149854_1_1) or (L_digitata_M_contig60862_3_1 and L_digitata_M_contig82028_1_1 and L_digitata_M_contig107037_2_1 and L_digitata_M_contig62771_3_1) or (L_digitata_M_contig29603_1_1) or (L_digitata_M_contig2876_1_3) | -

Genes: L_digitata_M_contig35375_1_1, L_digitata_M_contig54080_1_1, L_digitata_M_contig35957_1_1, L_digitata_M_contig57566_1_1, L_digitata_M_contig96783_1_1, L_digitata_M_contig52144_1_1, L_digitata_M_contig3268_5_1, L_digitata_M_contig9246_1_1, L_digitata_M_contig95571_2_1, L_digitata_M_contig112269_1_1, L_digitata_M_contig8157_4_1, L_digitata_M_contig60862_3_1, L_digitata_M_contig82028_1_1, L_digitata_M_contig107037_2_1, L_digitata_M_contig62771_3_1, L_digitata_M_contig5271_1_1, L_digitata_M_contig29603_1_1, L_digitata_M_contig2876_1_3, L_digitata_M_contig12155_1_1, L_digitata_M_contig149854_1_1, L_digitata_M_contig20913_1_1, L_digitata_M_contig18604_1_1, L_digitata_M_contig50956_1_1, L_digitata_M_contig71070_1_1, L_digitata_M_contig56132_1_1, L_digitata_M_contig64293_1_1, L_digitata_M_contig130764_1_1, L_digitata_M_contig125834_1_1, L_digitata_M_contig123810_1_1, L_digitata_M_contig102800_2_1, L_digitata_M_contig135725_1_1